Selenocysteinyl-tRNA(Sec) biosynthesis in Leptosomus discolor

Class: Aminoacyl-tRNA biosynthesis. Proteins placed by automatic annotation (unreviewed entries).

Sub-pathway: selenocysteinyl-tRNA(Sec) from L-seryl-tRNA(Sec) (archaeal/eukaryal route)
Step 2 of 2: O-phospho-L-seryl-tRNA(Sec):L-selenocysteinyl-tRNA synthase (EC 2.9.1.2). Genes: N330_02823 (A0A091Q0N8)
  O-phospho-L-seryl-tRNA(Sec) + selenophosphate + H2O = L-selenocysteinyl-tRNA(Sec) + 2 phosphate [RHEA:25041]
